MapMan bin: Protein homeostasis > ubiquitin-proteasome system > ubiquitin-fold protein conjugation > SUMO conjugation (sumoylation) > ubiquitin-fold protein (SUMO)
Species: Utricularia gibba
Database: MapMan bin assignment (PLAZA 5.0)
Identifier: 19.2.2.2.1
Parent bin: Protein homeostasis > ubiquitin-proteasome system > ubiquitin-fold protein conjugation > SUMO conjugation (sumoylation)

Genes assigned to this bin (6):
- unitig_747.g21304
- unitig_52.g17127
- unitig_747.g21303
- unitig_0.g1986
- unitig_747.g21652
- unitig_744.g24559
